Organism: Lactuca sativa
Source: LettuceCyc enzyme list, placed on PMN pathways by enzyme name (computationally predicted pathway/genome database)

Reaction steps:
1. a CDP-diacylglycerol + sn-glycerol 3-phosphate => CMP + a phosphatidylglycerophosphate + H+ (EC 2.7.8.5)
   enzyme: phosphatidylglycerophosphate synthase, encoded by LSAT_1_V5_GN_2_115321, LSAT_1_V5_GN_8_21320
2. a phosphatidylglycerophosphate + H2O => a phosphatidylglycerol + phosphate (EC 3.1.3.27)
   enzyme: phosphatidylglycerophosphatase, encoded by LSAT_1_V5_GN_8_32020
3. a CDP-diacylglycerol + a phosphatidylglycerol => a cardiolipin + CMP + H+ (EC 2.7.8.41)
   enzyme: cardiolipin synthase, encoded by LSAT_1_V5_GN_2_115321, LSAT_1_V5_GN_1_124280

Genes (4): LSAT_1_V5_GN_2_115321, LSAT_1_V5_GN_8_21320, LSAT_1_V5_GN_8_32020, LSAT_1_V5_GN_1_124280

The pathway described above is: cardiolipin biosynthesis II

Identifier: PWY-5269
Pathway class: Cardiolipin Biosynthesis
Linked pathways: a CDP-diacylglycerol -> CDP-diacylglycerol biosynthesis I
Evidence in the reference record: computational

Summary (from the reference record of this pathway):
a cardiolipin is an anionic membrane phospholipid. Along with phosphatidylglycerol, the anionic lipids are important for the biogenesis and function of membranes. Cardiolipin is present in the plasma membrane of bacteria and in the mitochondrial membrane in eukaryotes. A main difference exists between bacterial and eukaryotic cardiolipin biosynthesis; In bacteria cardiolipin is formed by the condensation of two molecules of a phosphatidylglycerol, while in eukaryotes it is formed from one molecule of a CDP-diacylglycerol and one molecule of a phosphatidylglycerol. In all eukaryotes, cardiolipin biosynthesis occurs in the inner mitochondrial membrane [PMID 15811335]. In mung bean mitochondria, the phosphatidylglycerolphosphate phosphatase activity is much higher than the phosphatidylglycerolphosphate synthase activity, resulting in a quick turn over of phosphatidylglycerolphosphate to phosphatidylglycerol [PMID 12232283]. In fact, phosphatidylglycerolphosphate is not detected in mitochondrial membranes of mung beans. It is noteworthy that, in addition to being synthesized in mitochondria, phosphatidylglycerol may also be imported from the endoplasmic reticulum to serve as the cardiolipin precursor [PMID 12609031]. The reaction catalyzed by phosphatidylglycerolphosphate synthase is the rate-limiting step of cardiolipin biosynthesis.
